Heme synthesis in Intestinimonas butyriciproducens SRB 521 5 I
Subsystem of AGORA2 Intestinimonas butyriciproducens SRB 521 5 I, a genome-scale metabolic model of Intestinimonas butyriciproducens SRB 521 5 I, version 2.01. It holds 5 reactions and 5 genes.
Reactions are grouped by the subsystem they have in other AGORA2 strains.

1. Coproporphyrinogen Oxidase (O2 Required) (CPPPGO), EC 1.3.3.3
   Coproporphyrinogen III + 2 H+ + O2 => 2 CO2 + 2 H2O + Protoporphyrinogen IX  (cytoplasm)
   Genes: Intestinimonas_butyriciproducens_SRB_521_5_I__.RAST.CDS.2396

2. glutamate-1-semialdehyde aminotransferase (G1SAT), EC 5.4.3.8
   L-Glutamate 1-semialdehyde <=> 5-Amino-4-oxopentanoate  (cytoplasm)
   Genes: Intestinimonas_butyriciproducens_SRB_521_5_I__.RAST.CDS.1878

3. Porphobilinogen Synthase (PPBNGS), EC 4.2.1.24
   2 5-Amino-4-oxopentanoate => 2 H2O + H+ + Porphobilinogen  (cytoplasm)
   Genes: Intestinimonas_butyriciproducens_SRB_521_5_I__.RAST.CDS.1879

4. Hydroxymethylbilane Synthase (HMBS), EC 2.5.1.61, 4.3.1.8
   H2O + 4 Porphobilinogen => Hydroxymethylbilane + 4 Ammonium  (cytoplasm)
   Genes: Intestinimonas_butyriciproducens_SRB_521_5_I__.RAST.CDS.1881

5. Uroporphyrinogen-Iii Synthase (UPP3S), EC 4.2.1.75
   Hydroxymethylbilane => H2O + Uroporphyrinogen III  (cytoplasm)
   Genes: Intestinimonas_butyriciproducens_SRB_521_5_I__.RAST.CDS.1880